Molybdopterin biosynthesis in Xanthomonas cerealis pv. cerealis

Class: Cofactor biosynthesis. Proteins placed by automatic annotation (unreviewed entries).

Member: molybdopterin synthase (EC 2.8.1.12). Genes: E4A48_12240 (A0A514EEB3)
  2 [molybdopterin-synthase sulfur-carrier protein]-C-terminal-Gly-aminoethanethioate + cyclic pyranopterin phosphate + H2O = molybdopterin + 2 [molybdopterin-synthase sulfur-carrier protein]-C-terminal Gly-Gly + 2 H(+) [RHEA:26333]
Member: molybdopterin molybdotransferase (EC 2.10.1.1). Genes: E4A48_06360 (A0A514EBN8)
  adenylyl-molybdopterin + molybdate = Mo-molybdopterin + AMP + H(+) [RHEA:35047]
Member: GTP 3',8-cyclase (EC 4.1.99.22). Genes: moaA (E4A48_12260, A0A514EF39)
  GTP + AH2 + S-adenosyl-L-methionine = (8S)-3',8-cyclo-7,8-dihydroguanosine 5'-triphosphate + 5'-deoxyadenosine + L-methionine + A + H(+) [RHEA:49576]
Member: cyclic pyranopterin monophosphate synthase (EC 4.6.1.17). Genes: moaC (E4A48_12250, A0A514EEF1)
  (8S)-3',8-cyclo-7,8-dihydroguanosine 5'-triphosphate = cyclic pyranopterin phosphate + diphosphate [RHEA:49580]
Other members. Genes: E4A48_12245 (A0A514EE95), moaB (E4A48_12970, A0A514EEM0)
